A KEGG organism pathway
Organism: Phodopus roborovskii (desert hamster) (Eukaryotes > Animals > Mammals > Rodents)
The steps and any description are KEGG's general ones. This genome's genes are matched to them by orthology.

Interactions and regulation (reference wiring, genes placed by orthology)
Key: -> activation, -| inhibition, => induced expression, =| repressed expression, --- binding, -+- dissociation, ..> indirect effect, -/- lost interaction, ... state change.
Il1b -> Il1r1/Il1rap
Il1r1/Il1rap -> Mapk13 group (Mapk13, Mapk14, Mapk12, Mapk11, 127225455 [P38]); Mtor (indirect effect)
Mtor => Irf4; Rorc; Rora (indirect effect)
Mapk13 group => Irf4; Rorc; Rora (indirect effect)
Tgfb1 -> Tgfbr1/Tgfbr2
Tgfbr1/Tgfbr2 -> Smad2/Smad3/Smad4
Smad2/Smad3/Smad4 => Rorc; Rora; Il23r/Il12rb1
Il21 -> the complex of Jak1/Jak3 + Il21r/Il2rg
Il6 -> the complex of Jak1/Jak2 + Il6r/Il6st
Il23a -> the complex of Jak2 + Tyk2 + Il23r/Il12rb1
Il21r/Il2rg -> Stat3
Stat3 => Rorc; Rora; Hif1a; Il23r/Il12rb1; Il17a; Il17f; Il21; Il22
Il6r/Il6st -> Stat3
Il23r/Il12rb1 -> Stat3
Cd4 --- Lck
Lck -> 127236756 [ZAP70]
127236756 [ZAP70] -> Lat
Lat -> Plcg1
Lat -> Mapk1/Mapk3/127216731 [ERK]; Mapk13 group; Mapk9/Mapk10/Mapk8 (indirect effect)
Plcg1 -> D-myo-Inositol 1,4,5-trisphosphate; Diacylglycerol
Diacylglycerol -> Prkcq
Mapk13 group -> Jun (phosphorylation)
Mapk1/Mapk3/127216731 [ERK] -> Fos (phosphorylation)
Mapk9/Mapk10/Mapk8 -> Jun (phosphorylation)
Calcium cation -> Ppp3cb group (Ppp3cb, Ppp3ca, Ppp3cc, Ppp3r2, Ppp3r1)
Ppp3cb group -> Nfatc1 group (Nfatc1, Nfatc3, 127223216 [NFATC2], 127225333 [NFATC2]) (dephosphorylation)
Nfatc1 group => Il17a; Il17f; Il21; Il22
the complex of Hsp90aa1/Hsp90ab1/127218331 [HSP90A] + Ahr -> Il17a; Il17f; Il21; Il22 (indirect effect)
the complex of Rorc + Rora => Il17a; Il17f; Il21; Il22
the complex of 127231638 [CD3E] + 127231627 [CD3G] + 127231639 [CD3D] + Cd247 --- 127236756 [ZAP70]
Chuk/Ikbkb/Ikbkg phosphorylates Nfkbib/Nfkbia/Nfkbie
Il4 -> the complex of Jak1/Jak3 + Il4r/Il2rg
Il4r/Il2rg -> Stat6
Stat6 => Gata3
Gata3 =| Rorc
Il27/Ebi3 -> the complex of Il27ra + Jak1/Jak2 + Tyk2
Ifng -> the complex of Jak1/Jak2 + Ifngr1/Ifngr2
Il27ra -> Stat1
Stat1 => Tbx21
Ifngr1/Ifngr2 -> Stat1
Tbx21 -| Runx1
Runx1 => Rorc
Smad2/Smad3/Smad4 => Foxp3
Il2 -> the complex of Jak1/Jak3 + Il2ra/Il2rb/Il2rg
Retinoate -> the complex of Rara + Rxra/Rxrb/Rxrg (indirect effect)
the complex of Rara + Rxra/Rxrb/Rxrg => Foxp3
Il2ra/Il2rb/Il2rg -> Stat5b/127216372 [STAT5A]
Stat5b/127216372 [STAT5A] => Foxp3
Foxp3 --- Runx1
Foxp3 -| Rorc
Rorc => Il17a; Il17f; Il21; Il22

Genes
Plcg1 (127224331): 1-phosphatidylinositol 4,5-bisphosphate phosphodiesterase gamma-1 [K01116; EC 3.1.4.11]
Nfkb1 (127222971): nuclear factor NF-kappa-B p105 subunit isoform X1 [K02580]
Nfkbib (127238826): NF-kappa-B inhibitor beta [K02581]
127218331: molecular chaperone HtpG [K04079]
Hsp90aa1 (127231148): molecular chaperone HtpG [K04079]
Hsp90ab1 (127236723): molecular chaperone HtpG [K04079]
Ppp3cb (127214138): serine/threonine-protein phosphatase 2B catalytic subunit beta isoform isoform X1 [K04348; EC 3.1.3.16]
Ppp3ca (127222969): protein phosphatase 3 catalytic subunit alpha isoform X1 [K04348; EC 3.1.3.16]
Ppp3cc (127230207): serine/threonine-protein phosphatase 2B catalytic subunit gamma isoform isoform X1 [K04348; EC 3.1.3.16]
127216731: mitogen-activated protein kinase 1 [K04371; EC 2.7.11.24]
Mapk1 (127226948): mitogen-activated protein kinase 1 [K04371; EC 2.7.11.24]
Mapk3 (127228340): mitogen-activated protein kinase 3 isoform X1 [K04371; EC 2.7.11.24]
Fos (127230991): protein c-Fos [K04379]
Il1r1 (127236676): interleukin-1 receptor type 1 [K04386]
Tgfbr2 (127234956): TGF-beta receptor type-2 isoform X1 [K04388; EC 2.7.11.30]
Mapk9 (127219360): mitogen-activated protein kinase 9 isoform X1 [K04440; EC 2.7.11.24]
Mapk10 (127232178): mitogen-activated protein kinase 10 isoform X1 [K04440; EC 2.7.11.24]
Mapk8 (127235390): mitogen-activated protein kinase 8 isoform X1 [K04440; EC 2.7.11.24]
Mapk13 (127224210): mitogen-activated protein kinase 13 [K04441; EC 2.7.11.24]
Mapk14 (127224217): mitogen-activated protein kinase 14 isoform X1 [K04441; EC 2.7.11.24]
127225455: mitogen-activated protein kinase 13-like [K04441; EC 2.7.11.24]
Mapk12 (127225941): mitogen-activated protein kinase 12 isoform X1 [K04441; EC 2.7.11.24]
Mapk11 (127225942): mitogen-activated protein kinase 11 [K04441; EC 2.7.11.24]
Nfatc1 (127235061): nuclear factor of activated T-cells, cytoplasmic 1 isoform X1 [K04446]
Jak2 (127233464): tyrosine-protein kinase JAK2 isoform X1 [K04447; EC 2.7.10.2]
Jun (127224952): transcription factor Jun [K04448]
Chuk (127233576): inhibitor of nuclear factor kappa-B kinase subunit alpha isoform X1 [K04467; EC 2.7.11.10]
Smad2 (127234906): mothers against decapentaplegic homolog 2 [K04500]
Smad4 (127234354): mothers against decapentaplegic homolog 4 [K04501]
Il1b (127221462): interleukin-1 beta [K04519]
Tgfbr1 (127224670): TGF-beta receptor type-1 isoform X1 [K04674; EC 2.7.11.30]
Ifng (127215720): interferon gamma [K04687]
Stat3 (127216384): signal transducer and activator of transcription 3 isoform X1 [K04692]
Il1rap (127227021): interleukin-1 receptor accessory protein isoform X1 [K04723]
Nfkbia (127230598): NF-kappa-B inhibitor alpha [K04734]
Rela (127228707): transcription factor p65 isoform X1 [K04735]
Il6r (127232640): interleukin-6 receptor subunit alpha [K05055]
Il6st (127221151): interleukin-6 receptor subunit beta [K05060]
Il12rb1 (127217218): interleukin-12 receptor subunit beta-1 [K05063]
Il23r (127235732): interleukin-23 receptor [K05065]
Il2ra (127229952): interleukin-2 receptor subunit alpha [K05068]
Il2rb (127225752): interleukin-2 receptor subunit beta [K05069]
Il2rg (127218462): cytokine receptor common subunit gamma [K05070]
Il4r (127228311): interleukin-4 receptor subunit alpha [K05071]
Il21r (127228312): interleukin-21 receptor [K05075]
Ifngr1 (127215047): interferon gamma receptor 1 [K05132]
Ifngr2 (127227515): interferon gamma receptor 2 [K05133]
Il6 (127235558): interleukin-6 [K05405]
Il23a (127215845): interleukin 23 subunit alpha [K05426]
Il2 (127223186): interleukin 2 [K05429]
Il4 (127219302): interleukin-4 [K05430]
Il21 (127223185): interleukin 21 [K05434]
Il22 (127215721): interleukin 22 [K05445]
Il17a (127236773): interleukin-17A [K05489]
Il17f (127236583): interleukin 17F [K05494]
Lck (127225402): tyrosine-protein kinase Lck [K05856; EC 2.7.10.2]
Nfkbie (127236712): NF-kappa-B inhibitor epsilon [K05872]
Ppp3r2 (127224691): calcineurin subunit B type 2 [K06268]
Ppp3r1 (127233971): calcineurin subunit B type 1 [K06268]
127231639: T-cell surface glycoprotein CD3 delta chain [K06450]
127231638: T-cell surface glycoprotein CD3 epsilon chain [K06451]
127231627: T-cell surface glycoprotein CD3 gamma chain [K06452]
Cd247 (127223521): T-cell surface glycoprotein CD3 zeta chain isoform X1 [K06453]
Cd4 (127213006): T-cell surface glycoprotein CD4 [K06454]
127224272: HLA class II histocompatibility antigen, DP beta 1 chain-like isoform X1 [K06752]
127224273: RLA class II histocompatibility antigen, DP alpha-1 chain [K06752]
127224274: HLA class II histocompatibility antigen, DO alpha chain [K06752]
127224276: class II histocompatibility antigen, M alpha chain [K06752]
127224277: class II histocompatibility antigen, M beta 1 chain [K06752]
127224283: HLA class II histocompatibility antigen, DO beta chain [K06752]
127224284: H-2 class II histocompatibility antigen, I-E beta chain isoform X1 [K06752]
127224285: H-2 class II histocompatibility antigen, A-D beta chain [K06752]
127224286: H-2 class II histocompatibility antigen, A-F alpha chain [K06752]
127224287: H-2 class II histocompatibility antigen, E-U alpha chain [K06752]
127224288: H-2 class II histocompatibility antigen, E-D beta chain-like [K06752]
127224291: H-2 class II histocompatibility antigen, E-S beta chain-like [K06752]
Mtor (127213510): serine/threonine-protein kinase mTOR [K07203; EC 2.7.11.1]
Ikbkb (127220313): inhibitor of nuclear factor kappa-B kinase subunit beta isoform X1 [K07209; EC 2.7.11.10]
Ikbkg (127217362): NF-kappa-B essential modulator isoform X1 [K07210]
127236756: tyrosine-protein kinase ZAP-70 [K07360; EC 2.7.10.2]
Lat (127228326): linker for activation of T-cells family member 1 isoform X1 [K07362]
Hif1a (127230692): hypoxia-inducible factor 1-alpha isoform X1 [K08268]
Runx1 (127227534): runt-related transcription factor 1 isoform X1 [K08367]
Rxra (127222661): retinoid X receptor alpha [K08524]
Rxrb (127224268): retinoid X receptor beta [K08525]
Rxrg (127223539): retinoid X receptor gamma [K08526]
Rara (127215615): retinoic acid receptor alpha [K08527]
Rora (127231934): RAR-related orphan receptor alpha [K08532]
Rorc (127232795): RAR-related orphan receptor gamma [K08534]
Ahr (127214852): aryl hydrocarbon receptor [K09093]
Irf4 (127229371): interferon regulatory factor 4 [K09445]
Foxp3 (127218368): forkhead box P3 [K10163]
Tbx21 (127214911): T-box protein 21 [K10166]
Jak1 (127224978): tyrosine-protein kinase JAK1 [K11217; EC 2.7.10.2]
Jak3 (127217225): tyrosine-protein kinase JAK3 [K11218; EC 2.7.10.2]
Tyk2 (127231265): non-receptor tyrosine-protein kinase TYK2 isoform X1 [K11219; EC 2.7.10.2]
Stat1 (127226208): signal transducer and activator of transcription 1-alpha/beta [K11220]
127216372: signal transducer and activator of transcription 5A [K11223]
Stat5b (127216001): signal transducer and activator of transcription 5B [K11224]
Stat6 (127215657): signal transducer and activator of transcription 6 [K11225]
Tgfb1 (127238425): transforming growth factor beta-1 proprotein [K13375]
127223216: nuclear factor of activated T-cells, cytoplasmic 2 [K17332]
127225333: nuclear factor of activated T-cells, cytoplasmic 2 [K17332]
Nfatc3 (127234503): nuclear factor of activated T-cells, cytoplasmic 3 isoform X1 [K17333]
Gata3 (127229832): GATA-binding protein 3 [K17895]
Prkcq (127229821): protein kinase C theta type isoform X1 [K18052; EC 2.7.11.13]
Il27ra (127229876): interleukin-27 receptor subunit alpha [K19598]
Il27 (127227780): interleukin 27 subunit alpha [K22629]
Smad3 (127231871): mothers against decapentaplegic homolog 3 [K23605]
Ebi3 (127216745): interleukin 27 subunit beta [K24476]

Name of this pathway: Th17 cell differentiation - Phodopus roborovskii (desert hamster)
KEGG pathway prob04659
Class: Organismal Systems > Immune system
